A KEGG organism pathway
Organism: Chionomys nivalis (European snow vole) (Eukaryotes > Animals > Mammals > Rodents)
Derived from the reference map by orthology, which does not show that the pathway is active here.
Only part of this genome's gene assignments is listed here.

[Interactions and regulation (reference wiring, genes placed by orthology)]
* Lfng/Rfng/Mfng activates and inhibits Notch1 group (Notch1, Notch2, Notch3, Notch4).
* Notch1 group activates Dtx3 group (Dtx3, Dtx1, Dtx2, Dtx4).
* Dll1/Dll3/Dll4 activates Notch1 group.
* Jag1/Jag2 activates and inhibits Notch1 group.
* Adam17 activates Notch1 group.
* Numbl/Numb inhibits Notch1 group.
* Itch inhibits Notch1 group by ubiquitination.
* The complex of Aph1b/Aph1a + Psen1/Psen2 + Psenen + Ncstn/130876755 [NCSTN] activates Notch1 group.
* Dvl3/Dvl2/Dvl1 inhibits Notch1 group.

[Genes]
* Dvl3 (130871484): segment polarity protein dishevelled [K02353]
* Dvl2 (130876988): segment polarity protein dishevelled [K02353]
* Dvl1 (130883348): segment polarity protein dishevelled [K02353]
* Notch1 (130864490): Notch 1 [K02599]
* Ctbp1 (130876047): C-terminal binding protein [K04496; EC 1.1.1.428]
* Ctbp2 (130879059): C-terminal binding protein [K04496; EC 1.1.1.428]
* Crebbp (130876871): E1A/CREB-binding protein [K04498; EC 2.3.1.48]
* 130888524: E1A/CREB-binding protein [K04498; EC 2.3.1.48]
* Psen1 (130882420): presenilin 1 [K04505; EC 3.4.23.-]
* Psen2 (130875086): presenilin 2 [K04522; EC 3.4.23.-]
* Itch (130881151): E3 ubiquitin-protein ligase Itchy [K05632; EC 2.3.2.26]
* Lfng (130872112): fringe [K05948; EC 2.4.1.222]
* Rfng (130876847): fringe [K05948; EC 2.4.1.222]
* Mfng (130888720): fringe [K05948; EC 2.4.1.222]
* Dll1 (130869422): delta [K06051]
* Dll3 (130870251): delta [K06051]
* Dll4 (130881285): delta [K06051]
* Jag1 (130881664): jagged-1 [K06052]
* Hes1 (130871521): hairy and enhancer of split 1 [K06054]
* Hes5 (130884079): hairy and enhancer of split 5 [K06055]
* Numbl (130869400): numb [K06057]
* Numb (130882307): numb [K06057]
* Dtx3 (130866240): deltex [K06058; EC 2.3.2.27]
* Dtx1 (130871013): deltex [K06058; EC 2.3.2.27]
* Dtx2 (130872175): deltex [K06058; EC 2.3.2.27]
* Dtx4 (130879141): deltex [K06058; EC 2.3.2.27]
* Adam17 (130887337): disintegrin and metalloproteinase domain-containing protein 17 [K06059; EC 3.4.24.86]
* Kat2a (130877272): histone acetyltransferase [K06062; EC 2.3.1.48]
* Kat2b (130890639): histone acetyltransferase [K06062; EC 2.3.1.48]
* Ncor2 (130872103): nuclear receptor co-repressor 2 [K06065]
* Hdac2 (130870088): histone deacetylase 1/2 [K06067; EC 3.5.1.98]
* Hdac1 (130883784): histone deacetylase 1/2 [K06067; EC 3.5.1.98]
* Psenen (130866239): presenilin enhancer 2 [K06170]
* Ncstn (130874091): nicastrin [K06171]
* 130876755: nicastrin [K06171]
* Aph1b (130872961): gamma-secretase subunit APH-1 [K06172]
* Aph1a (130889490): gamma-secretase subunit APH-1 [K06172]
* Hey2 (130869534): hairy and enhancer of split related with YRPW motif [K09091]
* Heyl (130883662): hairy and enhancer of split related with YRPW motif [K09091]
* Hey1 (130887870): hairy and enhancer of split related with YRPW motif [K09091]
* Notch2 (130889390): Notch 2 [K20994]
* Notch3 (130874220): Notch 3 [K20995]
* Notch4 (130862204): Notch 4 [K20996]
* Jag2 (130882387): jagged-2 [K21635]
* Atxn1l (130863620): ataxin-1 [K23616]
* Atxn1 (130885438): ataxin-1 [K23616]
* Spen (130883343): Msx2-interacting protein [K25100]

Name of this pathway: Notch signaling pathway - Chionomys nivalis (European snow vole)
KEGG pathway cnl04330
Class: Environmental Information Processing > Signal transduction
